Glycolysis/gluconeogenesis in Clostridiales incertae sedis nov ERR1022334
Subsystem of AGORA2 Clostridiales incertae sedis nov ERR1022334, a genome-scale metabolic model of Clostridiales incertae sedis nov ERR1022334, version 2.01. It holds 23 reactions and 22 genes.

1. alcohol dehydrogenase (ethanol), EC 1.1.1.1, 1.1.1.71
   Ethanol + Nicotinamide adenine dinucleotide ⇌ Acetaldehyde + proton + Nicotinamide adenine dinucleotide - reduced  (cytosol)
   Genes: Clostridiales_incertae_sedis_nov_ERR1022334.RAST.CDS.1609 or Clostridiales_incertae_sedis_nov_ERR1022334.RAST.CDS.17 or Clostridiales_incertae_sedis_nov_ERR1022334.RAST.CDS.1192 or Clostridiales_incertae_sedis_nov_ERR1022334.RAST.CDS.23 or Clostridiales_incertae_sedis_nov_ERR1022334.RAST.CDS.460
   Rhea 25293; KEGG R00754; MetaNetX MNXR95725

2. Aldehyde Dehydrogenase (Acetaldehyde, NAD), EC 1.2.1.3, 1.2.1.5
   Acetaldehyde + Water + Nicotinamide adenine dinucleotide → Acetate + 2 proton + Nicotinamide adenine dinucleotide - reduced  (cytosol)
   Genes: Clostridiales_incertae_sedis_nov_ERR1022334.RAST.CDS.1131
   Rhea 25297; KEGG R00710; MetaNetX MNXR95749

3. aldehyde dehydrogenase D glyceraldehyde NAD
   D-Glyceraldehyde + Water + Nicotinamide adenine dinucleotide → D-glycerate + 2 proton + Nicotinamide adenine dinucleotide - reduced  (cytosol)
   Genes: Clostridiales_incertae_sedis_nov_ERR1022334.RAST.CDS.1131

4. Enolase, EC 4.2.1.11
   D-Glycerate 2-phosphate ⇌ Water + Phosphoenolpyruvate  (cytosol)
   Genes: Clostridiales_incertae_sedis_nov_ERR1022334.RAST.CDS.1468
   Rhea 10167; KEGG R00658; MetaNetX MNXR97932

5. Pyruvate Kinase, EC 2.7.1.40
   ADP + proton + Phosphoenolpyruvate → ATP + Pyruvate  (cytosol)
   Genes: Clostridiales_incertae_sedis_nov_ERR1022334.RAST.CDS.1293
   Rhea 18160; KEGG R00200; MetaNetX MNXR103371

6. L-Lactate Dehydrogenase, EC 1.1.1.27
   L-lactate + Nicotinamide adenine dinucleotide ⇌ proton + Nicotinamide adenine dinucleotide - reduced + Pyruvate  (cytosol)
   Genes: Clostridiales_incertae_sedis_nov_ERR1022334.RAST.CDS.2120
   Rhea 23447; KEGG R00703; MetaNetX MNXR101040

7. Pyruvate,phosphate dikinase., EC 2.7.9.1
   ATP + hydrogenphosphate + Pyruvate → AMP + proton + Phosphoenolpyruvate + Diphosphate  (cytosol)
   Genes: Clostridiales_incertae_sedis_nov_ERR1022334.RAST.CDS.1811
   MetaNetX MNXR4389

8. GTP:Pyruvate O2-Phosphotransferase, EC 2.7.1.40
   GDP + proton + Phosphoenolpyruvate → GTP + Pyruvate  (cytosol)
   Genes: Clostridiales_incertae_sedis_nov_ERR1022334.RAST.CDS.1293
   MetaNetX MNXR73657

9. CTP:Pyruvate O2-Phosphotransferase, EC 2.7.1.40
   CDP + proton + Phosphoenolpyruvate → CTP + Pyruvate  (cytosol)
   Genes: Clostridiales_incertae_sedis_nov_ERR1022334.RAST.CDS.1293
   MetaNetX MNXR73676

10. UTP:Pyruvate O2-Phosphotransferase, EC 2.7.1.40
   proton + Phosphoenolpyruvate + UDP → Pyruvate + UTP  (cytosol)
   Genes: Clostridiales_incertae_sedis_nov_ERR1022334.RAST.CDS.1293
   MetaNetX MNXR73681

11. DATP:Pyruvate O2-Phosphotransferase, EC 2.7.1.40
   dADP + proton + Phosphoenolpyruvate → dATP + Pyruvate  (cytosol)
   Genes: Clostridiales_incertae_sedis_nov_ERR1022334.RAST.CDS.1293
   KEGG R01138; MetaNetX MNXR97145

12. DATP:Pyruvate O2-Phosphotransferase, EC 2.7.1.40
   dGDP + proton + Phosphoenolpyruvate → dGTP + Pyruvate  (cytosol)
   Genes: Clostridiales_incertae_sedis_nov_ERR1022334.RAST.CDS.1293
   MetaNetX MNXR59293

13. fructose-1-phosphate kinase, EC 2.7.1.56
   ATP + D-Fructose 1-phosphate → ADP + D-Fructose 1,6-bisphosphate + proton  (cytosol)
   Genes: Clostridiales_incertae_sedis_nov_ERR1022334.RAST.CDS.137
   MetaNetX MNXR2301

14. Fructose-Bisphosphate Aldolase, EC 4.1.2.13
   D-Fructose 1,6-bisphosphate ⇌ Dihydroxyacetone phosphate + Glyceraldehyde 3-phosphate  (cytosol)
   Genes: Clostridiales_incertae_sedis_nov_ERR1022334.RAST.CDS.575
   Rhea 14732; KEGG R01068; MetaNetX MNXR99459

15. Triose-Phosphate Isomerase, EC 5.3.1.1
   Dihydroxyacetone phosphate ⇌ Glyceraldehyde 3-phosphate  (cytosol)
   Genes: Clostridiales_incertae_sedis_nov_ERR1022334.RAST.CDS.1467
   KEGG R01015; MetaNetX MNXR104918

16. Glyceraldehyde-3-Phosphate Dehydrogenase, EC 1.2.1.12, 1.2.1.59
   Glyceraldehyde 3-phosphate + Nicotinamide adenine dinucleotide + hydrogenphosphate ⇌ 3-Phospho-D-glyceroyl phosphate + proton + Nicotinamide adenine dinucleotide - reduced  (cytosol)
   Genes: Clostridiales_incertae_sedis_nov_ERR1022334.RAST.CDS.133 or Clostridiales_incertae_sedis_nov_ERR1022334.RAST.CDS.1465
   Rhea 10303; KEGG R01061; MetaNetX MNXR100040

17. Acylphosphatase, EC 3.6.1.7
   3-Phospho-D-glyceroyl phosphate + Water → 3-Phospho-D-glycerate + proton + hydrogenphosphate  (cytosol)
   Genes: Clostridiales_incertae_sedis_nov_ERR1022334.RAST.CDS.13
   KEGG R01515; MetaNetX MNXR95410

18. Phosphoglycerate Kinase, EC 2.7.2.3
   3-Phospho-D-glycerate + ATP ⇌ 3-Phospho-D-glyceroyl phosphate + ADP  (cytosol)
   Genes: Clostridiales_incertae_sedis_nov_ERR1022334.RAST.CDS.1907 or Clostridiales_incertae_sedis_nov_ERR1022334.RAST.CDS.1466
   Rhea 14804; KEGG R01512; MetaNetX MNXR102538

19. Phosphoglycerate Mutase, EC 5.4.2.1, 5.4.2.11, 5.4.2.12
   D-Glycerate 2-phosphate ⇌ 3-Phospho-D-glycerate  (cytosol)
   Genes: Clostridiales_incertae_sedis_nov_ERR1022334.RAST.CDS.1063
   Rhea 15904; KEGG R01518; MetaNetX MNXR102547

20. Fructose-Bisphosphatase, EC 3.1.3.11
   D-Fructose 1,6-bisphosphate + Water → D-Fructose 6-phosphate + hydrogenphosphate  (cytosol)
   Genes: Clostridiales_incertae_sedis_nov_ERR1022334.RAST.CDS.2142
   MetaNetX MNXR99465

21. Phosphofructokinase, EC 2.7.1.11
   ATP + D-Fructose 6-phosphate → ADP + D-Fructose 1,6-bisphosphate + proton  (cytosol)
   Genes: Clostridiales_incertae_sedis_nov_ERR1022334.RAST.CDS.1790
   MetaNetX MNXR102507

22. pyruvate dehydrogenase (dihydrolipoamide) reversible, EC 2.3.1.12
   S-Acetyldihydrolipoamide + Coenzyme A ⇌ Acetyl-CoA + dihydrolipoamide  (cytosol)
   Genes: Clostridiales_incertae_sedis_nov_ERR1022334.RAST.CDS.2346
   MetaNetX MNXR55828

23. Phosphofructokinase, EC 2.7.1.11
   ATP + D-Tagatose 6-phosphate → ADP + proton + D-Tagatose 1,6-biphosphate  (cytosol)
   Genes: Clostridiales_incertae_sedis_nov_ERR1022334.RAST.CDS.1790
   MetaNetX MNXR4173